UDP-N-acetyl-alpha-D-glucosamine biosynthesis in Nitrosococcus wardiae

Class: Nucleotide-sugar biosynthesis. Proteins placed by automatic annotation (unreviewed entries).

Sub-pathway: UDP-N-acetyl-alpha-D-glucosamine from N-acetyl-alpha-D-glucosamine 1-phosphate
Step 1 of 1: UDP-N-acetylglucosamine diphosphorylase (EC 2.7.7.23); glucosamine-1-phosphate N-acetyltransferase (EC 2.3.1.157). Genes: glmU (E3U44_04195, A0A4P7BXF9)
  N-acetyl-alpha-D-glucosamine 1-phosphate + UTP + H(+) = UDP-N-acetyl-alpha-D-glucosamine + diphosphate [RHEA:13509]
  alpha-D-glucosamine 1-phosphate + acetyl-CoA = N-acetyl-alpha-D-glucosamine 1-phosphate + CoA + H(+) [RHEA:13725]
